A KEGG organism pathway
Organism: Alistipes communis (Prokaryotes > Bacteria > Bacteroidota > Alistipes)
Projected from a reference pathway through KEGG orthologs, so not all of it need apply to this organism.

## Reaction sequence 1 (genes listed for only part of it)
(1) D-Glyceraldehyde 3-phosphate + Pyruvate <=> 1-Deoxy-D-xylulose 5-phosphate. Pyruvate + D-Glyceraldehyde 3-phosphate <=> 1-Deoxy-D-xylulose 5-phosphate + CO2 (R05636, EC 2.2.1.7). Catalysed by 1-deoxy-D-xylulose-5-phosphate synthase: dxs (A5CBH24_09880).
(2) 1-Deoxy-D-xylulose 5-phosphate => 2-C-Methyl-D-erythritol 4-phosphate. 2-C-Methyl-D-erythritol 4-phosphate + NADP+ <=> 1-Deoxy-D-xylulose 5-phosphate + NADPH + H+ (R05688, EC 1.1.1.267). Catalysed by 1-deoxy-D-xylulose-5-phosphate reductoisomerase: dxr (A5CBH24_19270).
(3) 2-C-Methyl-D-erythritol 4-phosphate => 4-(Cytidine 5'-diphospho)-2-C-methyl-D-erythritol. 2-C-Methyl-D-erythritol 4-phosphate + CTP <=> 4-(Cytidine 5'-diphospho)-2-C-methyl-D-erythritol + Diphosphate (R05633, EC 2.7.7.60). Catalysed by 2-C-methyl-D-erythritol 4-phosphate cytidylyltransferase: A5CBH24_26470.
(4) 4-(Cytidine 5'-diphospho)-2-C-methyl-D-erythritol => 2-Phospho-4-(cytidine 5'-diphospho)-2-C-methyl-D-erythritol. 4-(Cytidine 5'-diphospho)-2-C-methyl-D-erythritol + ATP <=> 2-Phospho-4-(cytidine 5'-diphospho)-2-C-methyl-D-erythritol + ADP (R05634, EC 2.7.1.148). Catalysed by 4-diphosphocytidyl-2-C-methyl-D-erythritol kinase: ispE (A5CBH24_26310).
(5) 2-Phospho-4-(cytidine 5'-diphospho)-2-C-methyl-D-erythritol => 2-C-Methyl-D-erythritol 2,4-cyclodiphosphate. 2-Phospho-4-(cytidine 5'-diphospho)-2-C-methyl-D-erythritol <=> 2-C-Methyl-D-erythritol 2,4-cyclodiphosphate + CMP (R05637, EC 4.6.1.12). Catalysed by 2-C-methyl-D-erythritol 2,4-cyclodiphosphate synthase: ispF (A5CBH24_25180).
(6) 2-C-Methyl-D-erythritol 2,4-cyclodiphosphate => 1-Hydroxy-2-methyl-2-butenyl 4-diphosphate. 2-C-Methyl-D-erythritol 2,4-cyclodiphosphate + 2 Reduced ferredoxin <=> 1-Hydroxy-2-methyl-2-butenyl 4-diphosphate + H2O + 2 Oxidized ferredoxin (R08689, EC 1.17.7.1). Catalysed by (E)-4-hydroxy-3-methylbut-2-enyl-diphosphate synthase: A5CBH24_13750. Alternatively: 1-Hydroxy-2-methyl-2-butenyl 4-diphosphate + H2O + Oxidized flavodoxin <=> 2-C-Methyl-D-erythritol 2,4-cyclodiphosphate + Reduced flavodoxin (R10859, EC 1.17.7.3). Catalysed by (E)-4-hydroxy-3-methylbut-2-enyl-diphosphate synthase: A5CBH24_13750.
(7) 1-Hydroxy-2-methyl-2-butenyl 4-diphosphate => Isopentenyl diphosphate. 1-Hydroxy-2-methyl-2-butenyl 4-diphosphate + 2 Reduced ferredoxin + 2 H+ <=> Isopentenyl diphosphate + 2 Oxidized ferredoxin + H2O (R05884, EC 1.17.7.4). Catalysed by 4-hydroxy-3-methylbut-2-en-1-yl diphosphate reductase: ispH (A5CBH24_11940).
(8) Isopentenyl diphosphate <=> Dimethylallyl diphosphate. Reaction R01123. No gene is listed for this step.

## Reaction sequence 2
(1) Dimethylallyl diphosphate + Isopentenyl diphosphate => Geranyl diphosphate. Dimethylallyl diphosphate + Isopentenyl diphosphate <=> Diphosphate + Geranyl diphosphate (R01658, EC 2.5.1.1). Catalysed by geranylgeranyl diphosphate synthase, type II: A5CBH24_11450.
(2) Geranyl diphosphate + Isopentenyl diphosphate => trans,trans-Farnesyl diphosphate. Geranyl diphosphate + Isopentenyl diphosphate <=> Diphosphate + trans,trans-Farnesyl diphosphate (R02003, EC 2.5.1.10). Catalysed by geranylgeranyl diphosphate synthase, type II: A5CBH24_11450.
(3) trans,trans-Farnesyl diphosphate + Isopentenyl diphosphate => Geranylgeranyl diphosphate. trans,trans-Farnesyl diphosphate + Isopentenyl diphosphate <=> Diphosphate + Geranylgeranyl diphosphate (R02061, EC 2.5.1.29). Catalysed by geranylgeranyl diphosphate synthase, type II: A5CBH24_11450.

## Further reactions
* trans-Anhydromevalonate 5-phosphate => Isopentenyl phosphate. trans-Anhydromevalonate 5-phosphate <=> Isopentenyl phosphate + CO2 (R12895, EC 4.1.1.126). Catalysed by flavin prenyltransferase: A5CBH24_16350.
* 1-Hydroxy-2-methyl-2-butenyl 4-diphosphate => Dimethylallyl diphosphate. Dimethylallyl diphosphate + 2 Oxidized ferredoxin + H2O <=> 1-Hydroxy-2-methyl-2-butenyl 4-diphosphate + 2 Reduced ferredoxin + 2 H+ (R08210, EC 1.17.7.4). Catalysed by 4-hydroxy-3-methylbut-2-en-1-yl diphosphate reductase: ispH.
* trans,trans-Farnesyl diphosphate => di-trans,poly-cis-Undecaprenyl diphosphate. trans,trans-Farnesyl diphosphate + 8 Isopentenyl diphosphate <=> di-trans,poly-cis-Undecaprenyl diphosphate + 8 Diphosphate (R06447, EC 2.5.1.31). Catalysed by undecaprenyl diphosphate synthase: uppS (A5CBH24_08500).
* trans,trans-Farnesyl diphosphate => all-trans-Octaprenyl diphosphate. trans,trans-Farnesyl diphosphate + 5 Isopentenyl diphosphate <=> all-trans-Octaprenyl diphosphate + 5 Diphosphate (R09248, EC 2.5.1.90). Catalysed by octaprenyl-diphosphate synthase: A5CBH24_12530.

The pathway described above: Terpenoid backbone biosynthesis - Alistipes communis
KEGG pathway acou00900
Class: Metabolism > Metabolism of terpenoids and polyketides

Terpenoids, also known as isoprenoids, are a large class of natural products consisting of isoprene (C5) units. There are two biosynthetic pathways, the mevalonate pathway and the non-mevalonate pathway or the MEP/DOXP pathway, for the terpenoid building blocks: isopentenyl diphosphate (IPP) and dimethylallyl diphosphate (DMAPP). The action of prenyltransferases then generates higher-order building blocks: geranyl diphosphate (GPP), farsenyl diphosphate (FPP), and geranylgeranyl diphosphate (GGPP), which are the precursors of monoterpenoids (C10), sesquiterpenoids (C15), and diterpenoids (C20), respectively. Condensation of these building blocks gives rise to the precursors of sterols (C30) and carotenoids (C40). The MEP/DOXP pathway is absent in higher animals and fungi, but in green plants the MEP/DOXP and mevalonate pathways co-exist in separate cellular compartments. The MEP/DOXP pathway, operating in the plastids, is responsible for the formation of essential oil monoterpenes and linalyl acetate, some sesquiterpenes, diterpenes, and carotenoids and phytol. The mevalonate pathway, operating in the cytosol, gives rise to triterpenes, sterols, and most sesquiterpenes.
